Organism: Actinomadura litoris. Proteins placed by automatic annotation (unreviewed entries).

Sub-pathway: (S)-ureidoglycolate from allantoate (aminidohydrolase route)
Step 1 of 1: allantoicase (EC 3.5.3.4). Genes: alc (GNZ18_38170, A0A7K1LDX2)
  allantoate + H2O = (S)-ureidoglycolate + urea [RHEA:11016]

Pathway: (S)-allantoin degradation (nitrogen metabolism) in Actinomadura litoris.
